Organism: Capsicum annuum
Source: MapMan bin assignment (PLAZA 5.0)

Subgroup 1 (4):
CAN.G1339.8, CAN.G1361.13, CAN.G267.7, CAN.G691.21

MapMan bin: Protein modification > glycosylation > N-linked glycosylation > paucimannosidic N-glycan formation
Identifier: 18.1.1.7
Parent bin: Protein modification > glycosylation > N-linked glycosylation
Child terms with annotated genes: Protein modification > glycosylation > N-linked glycosylation > paucimannosidic N-glycan formation > beta-N-acetylhexosaminidase (HEXO) (4)
